L-proline degradation into L-glutamate in Chryseobacterium panacisoli

Class: Amino-acid degradation. Proteins placed by automatic annotation (unreviewed entries).

Sub-pathway: L-glutamate from L-proline
Step 2 of 2: L-glutamate gamma-semialdehyde dehydrogenase (EC 1.2.1.88). Genes: pruA (FW781_05890, A0A5D8ZY22)
  L-glutamate 5-semialdehyde + NAD(+) + H2O = L-glutamate + NADH + 2 H(+) [RHEA:30235]
